cyanide detoxification I

Organism: Quercus lobata
Source: ValleyoakCyc enzyme list, placed on PMN pathways by enzyme name (computationally predicted pathway/genome database)

Steps:
1. L-cysteine + hydrogen cyanide => hydrogen sulfide + 3-cyano-L-alanine + H+ (EC 4.4.1.9; L-3-CYANOALANINE-SYNTHASE-RXN)
   enzyme: beta-cyanoalanine synthase, encoded by QL04P053950, QL05P045177, QL11P043355
2. H+ + 2 H2O + 3-cyano-L-alanine => ammonium + L-aspartate (EC 3.5.5.4; 3.5.5.4-RXN)
   enzyme: beta-cyano-L-alanine nitrilase, encoded by QL07P037999, QL01P011757, QL01P011767, QL01P011774, QL10P058044, QL10P058095, QL93P1999_0039
3. H+ + H2O + 3-cyano-L-alanine <=> L-asparagine (EC 4.2.1.65; 3-CYANOALANINE-HYDRATASE-RXN)
   enzyme: beta-cyano-L-alanine hydratase, encoded by QL01P011757, QL01P011767
   follows step 1

Genes (10): QL04P053950, QL05P045177, QL11P043355, QL07P037999, QL01P011757, QL01P011767, QL01P011774, QL10P058044, QL10P058095, QL93P1999_0039

Identifier: ASPSYNII-PWY
Synonyms: asparagine biosynthesis II; β-cyanoalanine biosynthesis; cyanide detoxification
Pathway class: Degradation/Utilization/Assimilation - Other; L-asparagine Biosynthesis; Cyanide Detoxification
Linked pathways: hydrogen cyanide -> cyanide degradation
Evidence in the reference record: computational, curator inference
References: PMID 16786295, 11060302, 10889265

Summary (from the reference record of this pathway):
Since the early 1960s, studies have shown that C-14 labelled hydrocyanic acid can be incorporated to asparagine in the seedlings of an array of plants, including sorghum, barley, pea, flax, and soybean [PMID 4798760]. Enzymes that catalyze the two sequential reactions, β-cyanoalanine synthase and β-cyanoalanine hydrolase have been isolated and their enzyme activities have been confirmed in Arabidopsis and other higher plants[PMID 4627358, 11060302, 1055433, 10845460, 10889265]. However the significance of this pathway in asparagine biosynthesis is still not clear. It is argued that it may only serve a role in cyanide detoxification[PMID 4627358, 11060302]. Cyanide is toxic to all living cells. It is a by-product of ethylene biosynthesis in plants (see ethylene biosynthesis I (plants)) and is detoxified to β-cyanoalanine, a non-protein amino acid. β-cyanoalanine is wide-spread in higher plants and is neurotoxic to many animals. It can serve as a plant defense molecule against predators. In many plants, β-cyanoalanine can be further metabolized to asparagine and aspartate[PMID 11060302]. In addition to be a byproduct of ethylene biosynthesis, cyanide is also released from cyanogenic plants, as a defense mechanism (see linamarin degradation).
